Organism: Pseudoalteromonas piratica. Proteins placed by automatic annotation (unreviewed entries).

Sub-pathway: pyridoxal 5'-phosphate from pyridoxine 5'-phosphate
Step 1 of 1: pyridoxal 5'-phosphate synthase (EC 1.4.3.5). Genes: pdxH (OM33_14635, A0A0A7EI43)
  pyridoxine 5'-phosphate + O2 = pyridoxal 5'-phosphate + H2O2 [RHEA:15149]
  pyridoxamine 5'-phosphate + O2 + H2O = pyridoxal 5'-phosphate + H2O2 + NH4(+) [RHEA:15817]

Pathway: pyridoxal 5'-phosphate salvage (cofactor metabolism) in Pseudoalteromonas piratica.
